EMBL GEMs Methyloversatilis thermotolerans 3t: Cell Envelope Biosynthesis
Organism: Methyloversatilis thermotolerans 3t
115 reactions and 44 genes.
The model file names no subsystems; reactions are grouped by the subsystem or pathway that their identifiers have in BiGG, VMH, KEGG or MetaCyc, so a group may be only a fragment of its pathway.

1. 3-oxoacyl-[acyl-carrier-protein] reductase (n-C4:0) (3OAR40), EC 1.1.1.100
   Acetoacetyl-ACP + H+ + Nicotinamide adenine dinucleotide phosphate - reduced <=> (3R)-3-Hydroxyacyl-[acyl-carrier protein] + Nicotinamide adenine dinucleotide phosphate  (cytosol)
   Genes: WP_026224387.1 or WP_088178477.1

2. 3-hydroxyacyl-[acyl-carrier-protein] dehydratase (n-C4:0) (3HAD40), EC 4.2.1.58
   (3R)-3-Hydroxyacyl-[acyl-carrier protein] => But-2-enoyl-[acyl-carrier protein] + H2O  (cytosol)
   Genes: WP_026224478.1

3. Enoyl-[acyl-carrier-protein] reductase (NADH) (n-C4:0) (EAR40x), EC 2.3.1.-
   But-2-enoyl-[acyl-carrier protein] + H+ + Nicotinamide adenine dinucleotide - reduced => Butyryl-ACP (n-C4:0ACP) + Nicotinamide adenine dinucleotide  (cytosol)
   Genes: WP_018410149.1 or WP_018410609.1 or WP_018412751.1

4. 3-oxoacyl-[acyl-carrier-protein] synthase (n-C6:0) (3OAS60), EC 2.3.1.86
   Butyryl-ACP (n-C4:0ACP) + H+ + Malonyl-[acyl-carrier protein] => 3-Oxohexanoyl-[acyl-carrier protein] + Acyl carrier protein + CO2  (cytosol)
   Genes: WP_018410308.1 or WP_018410312.1

5. 3-oxoacyl-[acyl-carrier-protein] reductase (n-C6:0) (3OAR60), EC 2.3.1.86
   3-Oxohexanoyl-[acyl-carrier protein] + H+ + Nicotinamide adenine dinucleotide phosphate - reduced <=> (R)-3-Hydroxyhexanoyl-[acyl-carrier protein] + Nicotinamide adenine dinucleotide phosphate  (cytosol)
   Genes: WP_026224387.1 or WP_088178477.1

6. 3-hydroxyacyl-[acyl-carrier-protein] dehydratase (n-C6:0) (3HAD60), EC 4.2.1.59
   (R)-3-Hydroxyhexanoyl-[acyl-carrier protein] => H2O + Trans-Hex-2-enoyl-[acyl-carrier protein]  (cytosol)
   Genes: WP_026224478.1

7. Enoyl-[acyl-carrier-protein] reductase (NADH) (n-C6:0) (EAR60x), EC 2.3.1.-
   H+ + Nicotinamide adenine dinucleotide - reduced + Trans-Hex-2-enoyl-[acyl-carrier protein] => Hexanoyl-ACP (n-C6:0ACP) + Nicotinamide adenine dinucleotide  (cytosol)
   Genes: WP_018410149.1 or WP_018410609.1 or WP_018412751.1

8. 3-oxoacyl-[acyl-carrier-protein] synthase (n-C8:0) (3OAS80), EC 2.3.1.86
   H+ + Hexanoyl-ACP (n-C6:0ACP) + Malonyl-[acyl-carrier protein] => 3-Oxooctanoyl-[acyl-carrier protein] + Acyl carrier protein + CO2  (cytosol)
   Genes: WP_018410308.1 or WP_018410312.1

9. 3-oxoacyl-[acyl-carrier-protein] reductase (n-C8:0) (3OAR80), EC 2.3.1.86
   3-Oxooctanoyl-[acyl-carrier protein] + H+ + Nicotinamide adenine dinucleotide phosphate - reduced <=> (R)-3-Hydroxyoctanoyl-[acyl-carrier protein] + Nicotinamide adenine dinucleotide phosphate  (cytosol)
   Genes: WP_026224387.1 or WP_088178477.1

10. 3-hydroxyacyl-[acyl-carrier-protein] dehydratase (n-C8:0) (3HAD80), EC 4.2.1.59
   (R)-3-Hydroxyoctanoyl-[acyl-carrier protein] => H2O + Trans-Oct-2-enoyl-[acyl-carrier protein]  (cytosol)
   Genes: WP_026224478.1

11. Enoyl-[acyl-carrier-protein] reductase (NADH) (n-C8:0) (EAR80x), EC 2.3.1.-
   H+ + Nicotinamide adenine dinucleotide - reduced + Trans-Oct-2-enoyl-[acyl-carrier protein] => Nicotinamide adenine dinucleotide + Octanoyl-ACP (n-C8:0ACP)  (cytosol)
   Genes: WP_018410149.1 or WP_018410609.1 or WP_018412751.1

12. 3-oxoacyl-[acyl-carrier-protein] synthase (n-C10:0) (3OAS100), EC 2.3.1.86
   H+ + Malonyl-[acyl-carrier protein] + Octanoyl-ACP (n-C8:0ACP) => 3-Oxodecanoyl-[acyl-carrier protein] + Acyl carrier protein + CO2  (cytosol)
   Genes: WP_018410308.1 or WP_018410312.1

13. 3-oxoacyl-[acyl-carrier-protein] reductase (n-C10:0) (3OAR100), EC 2.3.1.86
   3-Oxodecanoyl-[acyl-carrier protein] + H+ + Nicotinamide adenine dinucleotide phosphate - reduced <=> (R)-3-Hydroxydecanoyl-[acyl-carrier protein] + Nicotinamide adenine dinucleotide phosphate  (cytosol)
   Genes: WP_026224387.1 or WP_088178477.1

14. 3-hydroxyacyl-[acyl-carrier-protein] dehydratase (n-C10:0) (3HAD100), EC 4.2.1.59
   (R)-3-Hydroxydecanoyl-[acyl-carrier protein] => H2O + Trans-Dec-2-enoyl-[acyl-carrier protein]  (cytosol)
   Genes: WP_026224478.1

15. Enoyl-[acyl-carrier-protein] reductase (NADH) (n-C10:0) (EAR100x), EC 2.3.1.-
   H+ + Nicotinamide adenine dinucleotide - reduced + Trans-Dec-2-enoyl-[acyl-carrier protein] => Decanoyl-ACP (n-C10:0ACP) + Nicotinamide adenine dinucleotide  (cytosol)
   Genes: WP_018410149.1 or WP_018410609.1 or WP_018412751.1

16. 3-oxoacyl-[acyl-carrier-protein] synthase (n-C12:0) (3OAS120), EC 2.3.1.86
   Decanoyl-ACP (n-C10:0ACP) + H+ + Malonyl-[acyl-carrier protein] => 3-Oxododecanoyl-[acyl-carrier protein] + Acyl carrier protein + CO2  (cytosol)
   Genes: WP_018410308.1 or WP_018410312.1

17. 3-oxoacyl-[acyl-carrier-protein] reductase (n-C12:0) (3OAR120), EC 2.3.1.86
   3-Oxododecanoyl-[acyl-carrier protein] + H+ + Nicotinamide adenine dinucleotide phosphate - reduced <=> (R)-3-Hydroxydodecanoyl-[acyl-carrier protein] + Nicotinamide adenine dinucleotide phosphate  (cytosol)
   Genes: WP_026224387.1 or WP_088178477.1

18. 3-hydroxyacyl-[acyl-carrier-protein] dehydratase (n-C12:0) (3HAD120), EC 4.2.1.59
   (R)-3-Hydroxydodecanoyl-[acyl-carrier protein] => H2O + Trans-Dodec-2-enoyl-[acyl-carrier protein]  (cytosol)
   Genes: WP_026224478.1

19. Enoyl-[acyl-carrier-protein] reductase (NADH) (n-C12:0) (EAR120x), EC 2.3.1.-
   H+ + Nicotinamide adenine dinucleotide - reduced + Trans-Dodec-2-enoyl-[acyl-carrier protein] => Dodecanoyl-ACP (n-C12:0ACP) + Nicotinamide adenine dinucleotide  (cytosol)
   Genes: WP_018410149.1 or WP_018410609.1 or WP_018412751.1

20. 3-oxoacyl-[acyl-carrier-protein] synthase (n-C14:0) (3OAS140), EC 2.3.1.86
   Dodecanoyl-ACP (n-C12:0ACP) + H+ + Malonyl-[acyl-carrier protein] => 3-Oxotetradecanoyl-[acyl-carrier protein] + Acyl carrier protein + CO2  (cytosol)
   Genes: WP_018410308.1 or WP_018410312.1

21. 3-oxoacyl-[acyl-carrier-protein] reductase (n-C14:0) (3OAR140), EC 2.3.1.86
   3-Oxotetradecanoyl-[acyl-carrier protein] + H+ + Nicotinamide adenine dinucleotide phosphate - reduced <=> (R)-3-Hydroxytetradecanoyl-[acyl-carrier protein] + Nicotinamide adenine dinucleotide phosphate  (cytosol)
   Genes: WP_026224387.1 or WP_088178477.1

22. 3-hydroxyacyl-[acyl-carrier-protein] dehydratase (n-C14:0) (3HAD140), EC 4.2.1.59
   (R)-3-Hydroxytetradecanoyl-[acyl-carrier protein] => H2O + Trans-Tetradec-2-enoyl-[acyl-carrier protein]  (cytosol)
   Genes: WP_026224478.1

23. Enoyl-[acyl-carrier-protein] reductase (NADH) (n-C14:0) (EAR140x), EC 2.3.1.-
   H+ + Nicotinamide adenine dinucleotide - reduced + Trans-Tetradec-2-enoyl-[acyl-carrier protein] => Myristoyl-ACP (n-C14:0ACP) + Nicotinamide adenine dinucleotide  (cytosol)
   Genes: WP_018410149.1 or WP_018410609.1 or WP_018412751.1

24. 3-oxoacyl-[acyl-carrier-protein] synthase (n-C16:0) (3OAS160), EC 2.3.1.86
   H+ + Malonyl-[acyl-carrier protein] + Myristoyl-ACP (n-C14:0ACP) => 3-Oxohexadecanoyl-[acyl-carrier protein] + Acyl carrier protein + CO2  (cytosol)
   Genes: WP_018410308.1 or WP_018410312.1

25. 3-oxoacyl-[acyl-carrier-protein] reductase (n-C16:0) (3OAR160), EC 2.3.1.86
   3-Oxohexadecanoyl-[acyl-carrier protein] + H+ + Nicotinamide adenine dinucleotide phosphate - reduced <=> R-3-hydroxypalmitoyl-[acyl-carrier protein] + Nicotinamide adenine dinucleotide phosphate  (cytosol)
   Genes: WP_026224387.1 or WP_088178477.1

26. 3-hydroxyacyl-[acyl-carrier-protein] dehydratase (n-C16:0) (3HAD160), EC 4.2.1.59
   R-3-hydroxypalmitoyl-[acyl-carrier protein] => H2O + Trans-Hexadec-2-enoyl-[acyl-carrier protein]  (cytosol)
   Genes: WP_026224478.1

27. Enoyl-[acyl-carrier-protein] reductase (NADH) (n-C16:0) (EAR160x), EC 1.3.1.9
   H+ + Nicotinamide adenine dinucleotide - reduced + Trans-Hexadec-2-enoyl-[acyl-carrier protein] => Nicotinamide adenine dinucleotide + Palmitoyl-ACP (n-C16:0ACP)  (cytosol)
   Genes: WP_018410149.1 or WP_018410609.1 or WP_018412751.1

28. 3-oxoacyl-[acyl-carrier-protein] synthase (n-C18:0) (3OAS180), EC 2.3.1.41
   H+ + Malonyl-[acyl-carrier protein] + Palmitoyl-ACP (n-C16:0ACP) => 3-Oxooctadecanoyl-[acyl-carrier protein] + Acyl carrier protein + CO2  (cytosol)
   Genes: WP_018410308.1 or WP_018410312.1

29. 3-oxoacyl-[acyl-carrier-protein] reductase (n-C18:0) (3OAR180), EC 1.1.1.100
   3-Oxooctadecanoyl-[acyl-carrier protein] + H+ + Nicotinamide adenine dinucleotide phosphate - reduced <=> (R)-3-Hydroxyoctadecanoyl-[acyl-carrier protein] + Nicotinamide adenine dinucleotide phosphate  (cytosol)
   Genes: WP_026224387.1 or WP_088178477.1

30. 3-hydroxyacyl-[acyl-carrier-protein] dehydratase (n-C18:0) (3HAD180), EC 4.2.1.61
   (R)-3-Hydroxyoctadecanoyl-[acyl-carrier protein] => H2O + Trans-octadec-2-enoyl-[acyl-carrier protein]  (cytosol)
   Genes: WP_026224478.1

31. Enoyl-[acyl-carrier-protein] reductase (NADH) (n-C18:0) (EAR180x), EC 1.3.1.9
   H+ + Nicotinamide adenine dinucleotide - reduced + Trans-octadec-2-enoyl-[acyl-carrier protein] => Nicotinamide adenine dinucleotide + Octadecanoyl-ACP (n-C18:0ACP)  (cytosol)
   Genes: WP_018410149.1 or WP_018410609.1 or WP_018412751.1

32. Enoyl-[acyl-carrier-protein] reductase (NADPH) (n-C18:0) (EAR180y), EC 1.3.1.10
   H+ + Nicotinamide adenine dinucleotide phosphate - reduced + Trans-octadec-2-enoyl-[acyl-carrier protein] => Nicotinamide adenine dinucleotide phosphate + Octadecanoyl-ACP (n-C18:0ACP)  (cytosol)
   Genes: WP_018410149.1 or WP_018412751.1

33. Acyl-[acyl-carrier-protein] synthetase (n-C14:0) (AACPS1), EC 6.2.1.20
   Acyl carrier protein + ATP + Tetradecanoate (n-C14:0) => AMP + Myristoyl-ACP (n-C14:0ACP) + Diphosphate  (cytosol)
   Genes: WP_018412668.1 or WP_018412671.1 or WP_018413089.1 or (WP_018410311.1 and WP_018412671.1)

34. Acyl-[acyl-carrier-protein] synthetase  (n-C14:1) (AACPS2), EC 6.2.1.20
   Acyl carrier protein + ATP + Tetradecenoate (n-C14:1) => AMP + Diphosphate + Cis-tetradec-7-enoyl-[acyl-carrier protein] (n-C14:1)  (cytosol)
   Genes: WP_018412668.1 or WP_018412671.1 or WP_018413089.1 or (WP_018410311.1 and WP_018412671.1)

35. 3-oxoacyl-[acyl-carrier-protein] synthase (n-C16:1) (3OAS161), EC 2.3.1.41
   H+ + Malonyl-[acyl-carrier protein] + Cis-tetradec-7-enoyl-[acyl-carrier protein] (n-C14:1) => 3-oxo-cis-palm-9-eoyl-[acyl-carrier protein] + Acyl carrier protein + CO2  (cytosol)
   Genes: WP_018410308.1 or WP_018410312.1

36. 3-oxoacyl-[acyl-carrier-protein] reductase (n-C16:1) (3OAR161), EC 1.1.1.100
   3-oxo-cis-palm-9-eoyl-[acyl-carrier protein] + H+ + Nicotinamide adenine dinucleotide phosphate - reduced => (R)-3-hydroxy-cis-palm-9-eoyl-[acyl-carrier protein] + Nicotinamide adenine dinucleotide phosphate  (cytosol)
   Genes: WP_026224387.1 or WP_088178477.1

37. 3-hydroxyacyl-[acyl-carrier-protein] dehydratase (n-C16:1) (3HAD161), EC 4.2.1.61
   (R)-3-hydroxy-cis-palm-9-eoyl-[acyl-carrier protein] => H2O + Trans-3-cis-9-palmitoleoyl-[acyl-carrier protein]  (cytosol)
   Genes: WP_026224478.1

38. Enoyl-[acyl-carrier-protein] reductase (NADH) (n-C16:1) (EAR161x), EC 1.3.1.9
   H+ + Nicotinamide adenine dinucleotide - reduced + Trans-3-cis-9-palmitoleoyl-[acyl-carrier protein] => Cis-hexadec-9-enoyl-[acyl-carrier protein] (n-C16:1) + Nicotinamide adenine dinucleotide  (cytosol)
   Genes: WP_018410149.1 or WP_018410609.1 or WP_018412751.1

39. 3-oxoacyl-[acyl-carrier-protein] synthase (n-C18:1) (3OAS181), EC 2.3.1.179
   H+ + Cis-hexadec-9-enoyl-[acyl-carrier protein] (n-C16:1) + Malonyl-[acyl-carrier protein] => 3-oxo-cis-vacc-11-enoyl-[acyl-carrier protein] + Acyl carrier protein + CO2  (cytosol)
   Genes: WP_018410308.1 or WP_018410312.1

40. 3-oxoacyl-[acyl-carrier-protein] reductase (n-C18:1) (3OAR181), EC 1.1.1.100
   3-oxo-cis-vacc-11-enoyl-[acyl-carrier protein] + H+ + Nicotinamide adenine dinucleotide phosphate - reduced => (R)-3-hydroxy-cis-vacc-11-enoyl-[acyl-carrier protein] + Nicotinamide adenine dinucleotide phosphate  (cytosol)
   Genes: WP_026224387.1 or WP_088178477.1

41. 3-hydroxyacyl-[acyl-carrier-protein] dehydratase (n-C18:1) (3HAD181), EC 4.2.1.61
   (R)-3-hydroxy-cis-vacc-11-enoyl-[acyl-carrier protein] => H2O + Trans-3-cis-11-vacceoyl-[acyl-carrier protein]  (cytosol)
   Genes: WP_026224478.1

42. Enoyl-[acyl-carrier-protein] reductase (NADH) (n-C18:1) (EAR181x), EC 1.3.1.9
   H+ + Nicotinamide adenine dinucleotide - reduced + Trans-3-cis-11-vacceoyl-[acyl-carrier protein] => Nicotinamide adenine dinucleotide + Cis-octadec-11-enoyl-[acyl-carrier protein] (n-C18:1)  (cytosol)
   Genes: WP_018410149.1 or WP_018410609.1 or WP_018412751.1

43. Enoyl-[acyl-carrier-protein] reductase (NADPH) (n-C18:1) (EAR181y), EC 1.3.1.10
   H+ + Nicotinamide adenine dinucleotide phosphate - reduced + Trans-3-cis-11-vacceoyl-[acyl-carrier protein] => Nicotinamide adenine dinucleotide phosphate + Cis-octadec-11-enoyl-[acyl-carrier protein] (n-C18:1)  (cytosol)
   Genes: WP_018410149.1 or WP_018412751.1

44. Acyl-[acyl-carrier-protein] synthetase  (n-C16:0) (AACPS3), EC 6.2.1.20
   Acyl carrier protein + ATP + Hexadecanoate (n-C16:0) => AMP + Palmitoyl-ACP (n-C16:0ACP) + Diphosphate  (cytosol)
   Genes: WP_018412668.1 or WP_018412671.1 or WP_018413089.1 or (WP_018410311.1 and WP_018412671.1)

45. Acyl-[acyl-carrier-protein] synthetase  (n-C16:1) (AACPS4)
   Acyl carrier protein + ATP + Hexadecenoate (n-C16:1) => AMP + Cis-hexadec-9-enoyl-[acyl-carrier protein] (n-C16:1) + Diphosphate  (cytosol)
   Genes: WP_018412668.1 or WP_018412671.1 or WP_018413089.1 or (WP_018410311.1 and WP_018412671.1)

46. Acyl-[acyl-carrier-protein] synthetase  (n-C18:1) (AACPS5)
   Acyl carrier protein + ATP + Octadecenoate (n-C18:1) => AMP + Cis-octadec-11-enoyl-[acyl-carrier protein] (n-C18:1) + Diphosphate  (cytosol)
   Genes: WP_018412668.1 or WP_018412671.1 or WP_018413089.1 or (WP_018410311.1 and WP_018412671.1)

47. Acyl-[acyl-carrier-protein] synthetase  (n-C18:0) (AACPS6), EC 6.2.1.20
   Acyl carrier protein + ATP + Octadecanoate (n-C18:0) => AMP + Octadecanoyl-ACP (n-C18:0ACP) + Diphosphate  (cytosol)
   Genes: WP_018412668.1 or WP_018413089.1 or (WP_018410311.1 and WP_018412671.1)

48. Acyl-[acyl-carrier-protein] synthetase  (n-C12:0) (AACPS7), EC 6.2.1.
   Acyl carrier protein + ATP + Dodecanoate (n-C12:0) => AMP + Dodecanoyl-ACP (n-C12:0ACP) + Diphosphate  (cytosol)
   Genes: WP_018412668.1 or WP_018413089.1 or (WP_018410311.1 and WP_018412671.1)

49. Acyl-[acyl-carrier-protein] synthetase  (n-C10:0) (AACPS8), EC 6.2.1.20
   Acyl carrier protein + ATP + Decanoate (n-C10:0) => AMP + Decanoyl-ACP (n-C10:0ACP) + Diphosphate  (cytosol)
   Genes: WP_018412668.1 or WP_018413089.1 or (WP_018410311.1 and WP_018412671.1)

50. Acyl-[acyl-carrier-protein] synthetase  (n-C8:0) (AACPS9), EC 6.2.1.
   Acyl carrier protein + ATP + Octanoate (n-C8:0) => AMP + Octanoyl-ACP (n-C8:0ACP) + Diphosphate  (cytosol)
   Genes: WP_018412668.1 or WP_018413089.1 or (WP_018410311.1 and WP_018412671.1)

51. Fatty-acyl-ACP hydrolase (FA80ACPHi), EC 3.1.2.21
   H2O + Octanoyl-ACP (n-C8:0ACP) => Acyl carrier protein + H+ + Octanoate (n-C8:0)  (cytosol)

52. Enoyl-[acyl-carrier-protein] reductase (NADPH) (n-C16:1) (EAR161y), EC 1.3.1.10
   H+ + Nicotinamide adenine dinucleotide phosphate - reduced + Trans-3-cis-9-palmitoleoyl-[acyl-carrier protein] => Cis-hexadec-9-enoyl-[acyl-carrier protein] (n-C16:1) + Nicotinamide adenine dinucleotide phosphate  (cytosol)
   Genes: WP_018410149.1 or WP_018412751.1

53. Enoyl-[acyl-carrier-protein] reductase (NADPH) (n-C16:0) (EAR160y), EC 1.3.1.10
   H+ + Nicotinamide adenine dinucleotide phosphate - reduced + Trans-Hexadec-2-enoyl-[acyl-carrier protein] => Nicotinamide adenine dinucleotide phosphate + Palmitoyl-ACP (n-C16:0ACP)  (cytosol)
   Genes: WP_018410149.1 or WP_018412751.1

54. Enoyl-[acyl-carrier-protein] reductase (NADPH) (n-C14:0) (EAR140y), EC 2.3.1.86
   H+ + Nicotinamide adenine dinucleotide phosphate - reduced + Trans-Tetradec-2-enoyl-[acyl-carrier protein] => Myristoyl-ACP (n-C14:0ACP) + Nicotinamide adenine dinucleotide phosphate  (cytosol)
   Genes: WP_018410149.1 or WP_018412751.1

55. Enoyl-[acyl-carrier-protein] reductase (NADPH) (n-C12:0) (EAR120y), EC 2.3.1.86
   H+ + Nicotinamide adenine dinucleotide phosphate - reduced + Trans-Dodec-2-enoyl-[acyl-carrier protein] => Dodecanoyl-ACP (n-C12:0ACP) + Nicotinamide adenine dinucleotide phosphate  (cytosol)
   Genes: WP_018410149.1 or WP_018412751.1

56. Enoyl-[acyl-carrier-protein] reductase (NADPH) (n-C10:0) (EAR100y), EC 2.3.1.86
   H+ + Nicotinamide adenine dinucleotide phosphate - reduced + Trans-Dec-2-enoyl-[acyl-carrier protein] => Decanoyl-ACP (n-C10:0ACP) + Nicotinamide adenine dinucleotide phosphate  (cytosol)
   Genes: WP_018410149.1 or WP_018412751.1

57. Trans-2-decenoyl-ACP isomerase (T2DECAI)
   Trans-Dec-2-enoyl-[acyl-carrier protein] <=> Cis-dec-3-enoyl-[acyl-carrier protein] (n-C10:1)  (cytosol)
   Genes: WP_026224478.1

58. 3-oxoacyl-[acyl-carrier-protein] synthase (n-C12:1) (3OAS121), EC 2.3.1.41
   Cis-dec-3-enoyl-[acyl-carrier protein] (n-C10:1) + H+ + Malonyl-[acyl-carrier protein] => 3-oxo-cis-dodec-5-enoyl-[acyl-carrier protein] + Acyl carrier protein + CO2  (cytosol)
   Genes: WP_018410308.1 or WP_018410312.1

59. 3-oxoacyl-[acyl-carrier-protein] reductase (n-C12:1) (3OAR121), EC 1.1.1.100
   3-oxo-cis-dodec-5-enoyl-[acyl-carrier protein] + H+ + Nicotinamide adenine dinucleotide phosphate - reduced => (R)-3-hydroxy-cis-dodec-5-enoyl-[acyl-carrier protein] + Nicotinamide adenine dinucleotide phosphate  (cytosol)
   Genes: WP_026224387.1 or WP_088178477.1

60. 3-hydroxyacyl-[acyl-carrier-protein] dehydratase (n-C12:1) (3HAD121), EC 4.2.1.61
   (R)-3-hydroxy-cis-dodec-5-enoyl-[acyl-carrier protein] => H2O + Trans-3-cis-5-dodecenoyl-[acyl-carrier protein]  (cytosol)
   Genes: WP_026224478.1

61. Enoyl-[acyl-carrier-protein] reductase (NADH) (n-C12:1) (EAR121x), EC 1.3.1.9
   H+ + Nicotinamide adenine dinucleotide - reduced + Trans-3-cis-5-dodecenoyl-[acyl-carrier protein] => Cis-dodec-5-enoyl-[acyl-carrier protein] (n-C12:1) + Nicotinamide adenine dinucleotide  (cytosol)
   Genes: WP_018410149.1 or WP_018410609.1 or WP_018412751.1

62. 3-oxoacyl-[acyl-carrier-protein] synthase (n-C14:1) (3OAS141), EC 2.3.1.41
   Cis-dodec-5-enoyl-[acyl-carrier protein] (n-C12:1) + H+ + Malonyl-[acyl-carrier protein] => 3-oxo-cis-myristol-7-eoyl-[acyl-carrier protein] + Acyl carrier protein + CO2  (cytosol)
   Genes: WP_018410308.1 or WP_018410312.1

63. 3-oxoacyl-[acyl-carrier-protein] reductase (n-C14:1) (3OAR141), EC 1.1.1.100
   3-oxo-cis-myristol-7-eoyl-[acyl-carrier protein] + H+ + Nicotinamide adenine dinucleotide phosphate - reduced => (R)-3-hydroxy-cis-myristol-7-eoyl-[acyl-carrier protein] + Nicotinamide adenine dinucleotide phosphate  (cytosol)
   Genes: WP_026224387.1 or WP_088178477.1

64. 3-hydroxyacyl-[acyl-carrier-protein] dehydratase (n-C14:1) (3HAD141), EC 4.2.1.61
   (R)-3-hydroxy-cis-myristol-7-eoyl-[acyl-carrier protein] => H2O + Trans-3-cis-7-myristoleoyl-[acyl-carrier protein]  (cytosol)
   Genes: WP_026224478.1

65. Enoyl-[acyl-carrier-protein] reductase (NADH) (n-C14:1) (EAR141x), EC 1.3.1.9
   H+ + Nicotinamide adenine dinucleotide - reduced + Trans-3-cis-7-myristoleoyl-[acyl-carrier protein] => Nicotinamide adenine dinucleotide + Cis-tetradec-7-enoyl-[acyl-carrier protein] (n-C14:1)  (cytosol)
   Genes: WP_018410149.1 or WP_018410609.1 or WP_018412751.1

66. Enoyl-[acyl-carrier-protein] reductase (NADPH) (n-C14:1) (EAR141y), EC 1.3.1.10
   H+ + Nicotinamide adenine dinucleotide phosphate - reduced + Trans-3-cis-7-myristoleoyl-[acyl-carrier protein] => Nicotinamide adenine dinucleotide phosphate + Cis-tetradec-7-enoyl-[acyl-carrier protein] (n-C14:1)  (cytosol)
   Genes: WP_018410149.1 or WP_018412751.1

67. Enoyl-[acyl-carrier-protein] reductase (NADPH) (n-C12:1) (EAR121y), EC 1.3.1.10
   H+ + Nicotinamide adenine dinucleotide phosphate - reduced + Trans-3-cis-5-dodecenoyl-[acyl-carrier protein] => Cis-dodec-5-enoyl-[acyl-carrier protein] (n-C12:1) + Nicotinamide adenine dinucleotide phosphate  (cytosol)
   Genes: WP_018410149.1 or WP_018412751.1

68. Enoyl-[acyl-carrier-protein] reductase (NADPH) (n-C8:0) (EAR80y), EC 2.3.1.86
   H+ + Nicotinamide adenine dinucleotide phosphate - reduced + Trans-Oct-2-enoyl-[acyl-carrier protein] => Nicotinamide adenine dinucleotide phosphate + Octanoyl-ACP (n-C8:0ACP)  (cytosol)
   Genes: WP_018410149.1 or WP_018412751.1

69. Enoyl-[acyl-carrier-protein] reductase (NADPH) (n-C6:0) (EAR60y), EC 2.3.1.86
   H+ + Nicotinamide adenine dinucleotide phosphate - reduced + Trans-Hex-2-enoyl-[acyl-carrier protein] => Hexanoyl-ACP (n-C6:0ACP) + Nicotinamide adenine dinucleotide phosphate  (cytosol)
   Genes: WP_018410149.1 or WP_018412751.1

70. Enoyl-[acyl-carrier-protein] reductase (NADPH) (n-C4:0) (EAR40y), EC 2.3.1.86
   But-2-enoyl-[acyl-carrier protein] + H+ + Nicotinamide adenine dinucleotide phosphate - reduced => Butyryl-ACP (n-C4:0ACP) + Nicotinamide adenine dinucleotide phosphate  (cytosol)
   Genes: WP_018410149.1 or WP_018412751.1

71. D-alanine-D-alanine ligase (reversible) (ALAALAr), EC 6.3.2.4
   2 D-Alanine + ATP <=> ADP + D-Alanyl-D-alanine + H+ + Phosphate  (cytosol)
   Genes: WP_018411699.1

72. UDP-N-acetylmuramoyl-L-alanyl-D-glutamyl-meso-2,6-diaminopimeloyl-D-alanyl-D-alanine synthetase (UGMDDS), EC 6.3.2.10
   D-Alanyl-D-alanine + ATP + UDP-N-acetylmuramoyl-L-alanyl-D-gamma-glutamyl-meso-2,6-diaminopimelate => ADP + H+ + Phosphate + UDP-N-acetylmuramoyl-L-alanyl-D-glutamyl-meso-2,6-diaminopimeloyl-D-alanyl-D-alanine  (cytosol)
   Genes: WP_018411693.1

73. Phospho-N-acetylmuramoyl-pentapeptide-transferase (meso-2,6-diaminopimelate) (PAPPT3), EC 2.7.8.13
   Undecaprenyl phosphate + UDP-N-acetylmuramoyl-L-alanyl-D-glutamyl-meso-2,6-diaminopimeloyl-D-alanyl-D-alanine => Undecaprenyl-diphospho-N-acetylmuramoyl-L-alanyl-D-glutamyl-meso-2,6-diaminopimeloyl-D-alanyl-D-alanine + UMP  (cytosol)
   Genes: WP_018411694.1

74. UDP-N-acetylglucosamine-N-acetylmuramyl-(pentapeptide)pyrophosphoryl-undecaprenol N-acetylglucosamine transferase (UAGPT3), EC 2.4.1.227
   UDP-N-acetyl-D-glucosamine + Undecaprenyl-diphospho-N-acetylmuramoyl-L-alanyl-D-glutamyl-meso-2,6-diaminopimeloyl-D-alanyl-D-alanine => H+ + Undecaprenyl-diphospho-N-acetylmuramoyl-(N-acetylglucosamine)-L-ala-D-glu-meso-2,6-diaminopimeloyl-D-ala-D-ala + UDP  (cytosol)
   Genes: WP_018411697.1

75. Ethanolamine ammonia-lyase (ETHAAL), EC 4.3.1.7
   Ethanolamine => Acetaldehyde + Ammonium  (cytosol)
   Genes: WP_018411507.1 and WP_018411509.1

76. Fatty-acid-CoA ligase (decanoate transport via vectoral Co-A coupling) (FACOAL100t2pp)
   ATP [cytosol] + Coenzyme A [cytosol] + Decanoate (n-C10:0) [periplasm] + H+ [periplasm] => AMP [cytosol] + Decanoyl-CoA (n-C10:0CoA) [cytosol] + H+ [cytosol] + Diphosphate [cytosol]
   Genes: WP_018411740.1 or WP_018413089.1

77. Fatty-acid-CoA thioesterase (decanoate) (FACOAE100), EC 3.1.2.2
   Decanoyl-CoA (n-C10:0CoA) + H2O => Coenzyme A + Decanoate (n-C10:0) + H+  (cytosol)

78. Fatty-acid-CoA ligase (dodecanoate transport via vectoral Co-A coupling) (FACOAL120t2pp)
   ATP [cytosol] + Coenzyme A [cytosol] + Dodecanoate (n-C12:0) [periplasm] + H+ [periplasm] => AMP [cytosol] + Dodecanoyl-CoA (n-C12:0CoA) [cytosol] + H+ [cytosol] + Diphosphate [cytosol]
   Genes: WP_018411740.1 or WP_018413089.1

79. Fatty-acid-CoA ligase (tetradecanoate transport via vectoral Co-A coupling) (FACOAL140t2pp)
   ATP [cytosol] + Coenzyme A [cytosol] + H+ [periplasm] + Tetradecanoate (n-C14:0) [periplasm] => AMP [cytosol] + H+ [cytosol] + Diphosphate [cytosol] + Tetradecanoyl-CoA (n-C14:0CoA) [cytosol]
   Genes: WP_018411740.1 or WP_018413089.1

80. Fatty-acid-CoA thioesterase (tetradecanoate) (FACOAE140), EC 3.1.2.2
   H2O + Tetradecanoyl-CoA (n-C14:0CoA) => Coenzyme A + H+ + Tetradecanoate (n-C14:0)  (cytosol)
   Genes: WP_026224825.1

81. Fatty-acid-CoA ligase (tetradecenoate transport via vectoral Co-A coupling) (FACOAL141t2pp)
   ATP [cytosol] + Coenzyme A [cytosol] + H+ [periplasm] + Tetradecenoate (n-C14:1) [periplasm] => AMP [cytosol] + H+ [cytosol] + Diphosphate [cytosol] + Tetradecenoyl-CoA (n-C14:1CoA) [cytosol]
   Genes: WP_018411740.1 or WP_018413089.1

82. Fatty-acid-CoA ligase (hexadecanoate transport via vectoral Co-A coupling) (FACOAL160t2pp)
   ATP [cytosol] + Coenzyme A [cytosol] + H+ [periplasm] + Hexadecanoate (n-C16:0) [periplasm] => AMP [cytosol] + H+ [cytosol] + Palmitoyl-CoA (n-C16:0CoA) [cytosol] + Diphosphate [cytosol]
   Genes: WP_018411740.1 or WP_018413089.1

83. Fatty-acid-CoA thioesterase (hexadecanoate) (FACOAE160), EC 3.1.2.22
   H2O + Palmitoyl-CoA (n-C16:0CoA) => Coenzyme A + H+ + Hexadecanoate (n-C16:0)  (cytosol)
   Genes: WP_026224825.1

84. Fatty-acid-CoA ligase (hexadecenoate transport via vectoral Co-A coupling) (FACOAL161t2pp)
   ATP [cytosol] + Coenzyme A [cytosol] + H+ [periplasm] + Hexadecenoate (n-C16:1) [periplasm] => AMP [cytosol] + H+ [cytosol] + Hexadecenoyl-CoA (n-C16:1CoA) [cytosol] + Diphosphate [cytosol]
   Genes: WP_018411740.1 or WP_018413089.1

85. Fatty-acid-CoA thioesterase (hexadecenoate) (FACOAE161)
   H2O + Hexadecenoyl-CoA (n-C16:1CoA) => Coenzyme A + H+ + Hexadecenoate (n-C16:1)  (cytosol)
   Genes: WP_026224825.1

86. Fatty-acid-CoA ligase (octadecanoate transport via vectoral Co-A coupling) (FACOAL180t2pp)
   ATP [cytosol] + Coenzyme A [cytosol] + H+ [periplasm] + Octadecanoate (n-C18:0) [periplasm] => AMP [cytosol] + H+ [cytosol] + Diphosphate [cytosol] + Stearoyl-CoA (n-C18:0CoA) [cytosol]
   Genes: WP_018411740.1 or WP_018413089.1

87. Fatty-acid-CoA ligase (octadecenoate transport via vectoral Co-A coupling) (FACOAL181t2pp)
   ATP [cytosol] + Coenzyme A [cytosol] + H+ [periplasm] + Octadecenoate (n-C18:1) [periplasm] => AMP [cytosol] + H+ [cytosol] + Octadecenoyl-CoA (n-C18:1CoA) [cytosol] + Diphosphate [cytosol]
   Genes: WP_018411740.1 or WP_018413089.1

88. Fatty-acid-CoA ligase (hexanoate transport via vectoral Co-A coupling) (FACOAL60t2pp)
   ATP [cytosol] + Coenzyme A [cytosol] + H+ [periplasm] + Hexanoate (n-C6:0) [periplasm] => AMP [cytosol] + H+ [cytosol] + Hexanoyl-CoA (n-C6:0CoA) [cytosol] + Diphosphate [cytosol]
   Genes: WP_018411740.1 or WP_018413089.1

89. Fatty-acid-CoA ligase (octanoate transport via vectoral Co-A coupling) (FACOAL80t2pp)
   ATP [cytosol] + Coenzyme A [cytosol] + H+ [periplasm] + Octanoate (n-C8:0) [periplasm] => AMP [cytosol] + H+ [cytosol] + Octanoyl-CoA (n-C8:0CoA) [cytosol] + Diphosphate [cytosol]
   Genes: WP_018411740.1 or WP_018413089.1

90. Fatty-acid-CoA thioesterase (octanoate) (FACOAE80)
   H2O + Octanoyl-CoA (n-C8:0CoA) => Coenzyme A + H+ + Octanoate (n-C8:0)  (cytosol)

91. Glucosamine-1-phosphate N-acetyltransferase (G1PACT), EC 2.3.1.157
   Acetyl-CoA + D-Glucosamine 1-phosphate => N-Acetyl-D-glucosamine 1-phosphate + Coenzyme A + H+  (cytosol)
   Genes: WP_018412194.1 or WP_026224959.1

92. UDP-N-acetylglucosamine diphosphorylase (UAGDP), EC 2.7.7.23
   N-Acetyl-D-glucosamine 1-phosphate + H+ + UTP => Diphosphate + UDP-N-acetyl-D-glucosamine  (cytosol)
   Genes: WP_018412194.1 or WP_026224959.1

93. UDP-N-acetylglucosamine 1-carboxyvinyltransferase (UAGCVT), EC 2.5.1.7
   Phosphoenolpyruvate + UDP-N-acetyl-D-glucosamine => Phosphate + UDP-N-acetyl-3-O-(1-carboxyvinyl)-D-glucosamine  (cytosol)
   Genes: WP_018411851.1

94. UDP-N-acetylenolpyruvoylglucosamine reductase (UAPGR), EC 1.3.1.98
   H+ + Nicotinamide adenine dinucleotide phosphate - reduced + UDP-N-acetyl-3-O-(1-carboxyvinyl)-D-glucosamine => Nicotinamide adenine dinucleotide phosphate + UDP-N-acetylmuramate  (cytosol)
   Genes: WP_018411196.1

95. UDP-N-acetylmuramoyl-L-alanine synthetase (UAMAS), EC 6.3.2.8
   L-Alanine + ATP + UDP-N-acetylmuramate => ADP + H+ + Phosphate + UDP-N-acetylmuramoyl-L-alanine  (cytosol)
   Genes: WP_018411698.1

96. UDP-N-acetylmuramoyl-L-alanyl-D-glutamate synthetase (UAMAGS), EC 6.3.2.9
   ATP + D-Glutamate + UDP-N-acetylmuramoyl-L-alanine => ADP + H+ + Phosphate + UDP-N-acetylmuramoyl-L-alanyl-D-glutamate  (cytosol)
   Genes: WP_018411695.1

97. UDP-N-acetylmuramoyl-L-alanyl-D-glutamyl-meso-2,6-diaminopimelate synthetase (UAAGDS), EC 6.3.2.13
   Meso-2,6-Diaminoheptanedioate + ATP + UDP-N-acetylmuramoyl-L-alanyl-D-glutamate => ADP + H+ + Phosphate + UDP-N-acetylmuramoyl-L-alanyl-D-gamma-glutamyl-meso-2,6-diaminopimelate  (cytosol)
   Genes: WP_018411692.1

98. Alpha-D-glucose cytidylyltransferase (G1PCTYT), EC 2.7.7.33
   CTP + D-Glucose 1-phosphate + H+ <=> Diphosphate + CDP-glucose  (cytosol)

99. CDP glucose 4 6 dehydratase (CDPGLC46DH), EC 4.2.1.45
   CDP-glucose => H2O + CDP-4-dehydro-6-deoxy-D-glucose  (cytosol)

100. CDP 4 dehydro 6 deoxyglucose reductase (CDP4D6DGLCRx)
   H+ + Nicotinamide adenine dinucleotide - reduced + CDP-4-dehydro-6-deoxy-D-glucose => H2O + Nicotinamide adenine dinucleotide + CDP-4-dehydro-3-6-dideoxy-D-glucose  (cytosol)

101. CDP abequose synthase (CDPABEQS)
   H+ + Nicotinamide adenine dinucleotide - reduced + CDP-4-dehydro-3-6-dideoxy-D-glucose => Nicotinamide adenine dinucleotide + CDP-abequose  (cytosol)

102. Glucose-1-phosphate thymidylyltransferase (G1PTT), EC 2.7.7.24
   DTTP + D-Glucose 1-phosphate + H+ => DTDPglucose + Diphosphate  (cytosol)
   Genes: WP_018410767.1

103. DTDPglucose 4,6-dehydratase (TDPGDH), EC 4.2.1.46
   DTDPglucose => DTDP-4-dehydro-6-deoxy-D-glucose + H2O  (cytosol)
   Genes: WP_018411125.1 or WP_018411136.1 or WP_018412816.1

104. DTDP-4-dehydrorhamnose 3,5-epimerase (TDPDRE), EC 5.1.3.13
   DTDP-4-dehydro-6-deoxy-D-glucose => DTDP-4-dehydro-6-deoxy-L-mannose  (cytosol)
   Genes: WP_026224504.1

105. DTDP-4-dehydrorhamnose reductase (TDPDRR), EC 1.1.1.133
   DTDP-4-dehydro-6-deoxy-L-mannose + H+ + Nicotinamide adenine dinucleotide phosphate - reduced => DTDP-L-rhamnose + Nicotinamide adenine dinucleotide phosphate  (cytosol)
   Genes: WP_018410774.1 or WP_018411124.1

106. UTP-glucose-1-phosphate uridylyltransferase (irreversible) (GALUi), EC 2.7.7.9
   D-Glucose 1-phosphate + H+ + UTP => Diphosphate + UDPglucose  (cytosol)
   Genes: WP_018410658.1 or WP_026224959.1

107. UDPglucose 6-dehydrogenase (UDPGD), EC 1.1.1.22
   H2O + 2 Nicotinamide adenine dinucleotide + UDPglucose => 3 H+ + 2 Nicotinamide adenine dinucleotide - reduced + UDP-D-glucuronate  (cytosol)
   Genes: WP_018410820.1

108. Glutamine-fructose-6-phosphate transaminase (GF6PTA), EC 2.6.1.16
   D-Fructose 6-phosphate + L-Glutamine => D-Glucosamine 6-phosphate + L-Glutamate  (cytosol)
   Genes: WP_018412193.1 or WP_026224746.1

109. Phosphoglucosamine mutase (PGAMT), EC 5.4.2.10
   D-Glucosamine 1-phosphate <=> D-Glucosamine 6-phosphate  (cytosol)
   Genes: WP_026224634.1

110. Glutamate racemase (GLUR), EC 5.1.1.3
   D-Glutamate <=> L-Glutamate  (cytosol)
   Genes: WP_040570714.1

111. Myo-inositol 1-phosphatase (MI1PP), EC 3.1.3.25
   H2O + 1D-myo-Inositol 1-phosphate => Myo-Inositol + Phosphate  (cytosol)
   Genes: WP_018410248.1 or WP_018411902.1

112. O-antigen Acetyl-Transferase (OACT)
   Acetyl-CoA + Undecaprenyl diphosphate galactose-rhamnose-mannose-abequose => Coenzyme A + Undecaprenyl diphosphate galactose-rhamnose-mannose-abequose-acetyl  (cytosol)

113. Undecaprenyl-diphosphatase (UDCPDP)
   H2O + Undecaprenyl diphosphate => H+ + Phosphate + Undecaprenyl phosphate  (cytosol)
   Genes: WP_018412377.1

114. GDP-mannose phyrophosphatase (GDPMNP), EC 3.6.1.21
   GDP-D-mannose + H2O => GMP + 2 H+ + D-Mannose 1-phosphate  (cytosol)

115. Mannose-1-phosphate guanylyltransferase (GDP) (MAN1PT2), EC 2.7.7.22
   GDP + H+ + D-Mannose 1-phosphate => GDP-D-mannose + Phosphate  (cytosol)
   Genes: WP_018409799.1